# Slc22a2
Organism: Rattus norvegicus (translated from human by orthology)
Evidence: text mining, prediction, high-throughput screens or automatic expansion of pathway diagrams; not curated as such by hand
Identifier: A0A0G2JSP9

Text-mined or predicted regulation:
- Pax5 induces transcription of Slc22a2 [ExTRI; PMID 2107075]
- Transcription factors without a cited paper, each regulates transcription of Slc22a2: A0A8I5ZMQ8, Egr1, Esr1, Foxa1, Hnf4a, Prdm14, Tp53 [PAZAR, DoRothEA confidence D]; Brf2, Hnf1b, Snapc4 [ReMap, DoRothEA confidence D]